One subsystem of EMBL GEMs Cryptosporangium aurantiacum DSM 46144, a genome-scale metabolic model of Cryptosporangium aurantiacum DSM 46144: 10 reactions and 5 genes.
The model file names no subsystems; reactions are grouped by the subsystem or pathway that their identifiers have in BiGG, VMH, KEGG or MetaCyc, so a group may be only a fragment of its pathway.

1. FAO10
   ATP + 9 CoA + 7 FAD + 8 H2O + 8 NAD+ + Octadecenoate (n-C18:1) => 9 Acetyl-CoA + AMP + 7 FADH2 + 8 H+ + 8 NADH + Diphosphate  (cytosol)
   Genes: WP_073250364.1 and WP_073253554.1 and WP_073260169.1 and WP_073260550.1

2. FAO11
   ATP + 8 CoA + 6 FAD + 7 H2O + Hexadecenoate (n-C16:1) + 7 NAD+ => 8 Acetyl-CoA + AMP + 6 FADH2 + 7 H+ + 7 NADH + Diphosphate  (cytosol)
   Genes: WP_073250364.1 and WP_073253554.1 and WP_073260169.1 and WP_073260550.1

3. Fatty acid synthase  n C140, EC 2.3.1.85
   Dodecanoate (n-C12:0) + 3 H+ + Malonyl-CoA + 2 NADPH => CO2 + CoA + H2O + 2 NADP+ + Tetradecanoate (n-C14:0)  (cytosol)
   Genes: WP_073260484.1

4. Fatty acid oxidation (tetradecanoate)
   ATP + 7 CoA + 6 FAD + 6 H2O + 6 NAD+ + Tetradecanoate (n-C14:0) => 7 Acetyl-CoA + AMP + 6 FADH2 + 6 H+ + 6 NADH + Diphosphate  (cytosol)
   Genes: WP_073250364.1 and WP_073253554.1 and WP_073260169.1 and WP_073260550.1

5. PLCD
   H2O + Phosphatidyl 1D myo inositol => 1,2-Diacyl-sn-glycerol (dihexadecanoyl, n-C16:0) + H+ + 1D-myo-Inositol 1-phosphate  (cytosol)

6. PLIPA1E160, EC 3.1.1.32
   H2O + Phosphatidylethanolamine (dihexadecanoyl, n-C16:0) => 2-Acyl-sn-glycero-3-phosphoethanolamine (n-C16:0) + H+ + Hexadecanoate (n-C16:0)  (cytosol)

7. Fatty acid oxidation (n-C16:0)
   ATP + 8 CoA + 7 FAD + 7 H2O + Hexadecanoate (n-C16:0) + 7 NAD+ => 8 Acetyl-CoA + AMP + 7 FADH2 + 7 H+ + 7 NADH + Diphosphate  (cytosol)
   Genes: WP_073250364.1 and WP_073253554.1 and WP_073260169.1 and WP_073260550.1

8. PLIPA1E180, EC 3.1.1.32
   H2O + Phosphatidylethanolamine (dioctadecanoyl, n-C18:0) => 2-Acyl-sn-glycero-3-phosphoethanolamine (n-C18:0) + H+ + Octadecanoate (n-C18:0)  (cytosol)

9. Fatty acid oxidation (octadecanoate)
   ATP + 9 CoA + 8 FAD + 8 H2O + 8 NAD+ + Octadecanoate (n-C18:0) => 9 Acetyl-CoA + AMP + 8 FADH2 + 8 H+ + 8 NADH + Diphosphate  (cytosol)
   Genes: WP_073250364.1 and WP_073253554.1 and WP_073260169.1 and WP_073260550.1

10. FAS200
   3 H+ + Malonyl-CoA + 2 NADPH + Octadecanoate (n-C18:0) => CO2 + CoA + H2O + 2 NADP+ + Arachidic acid  (cytosol)

Genes: WP_073250364.1, WP_073253554.1, WP_073260169.1, WP_073260550.1, WP_073260484.1

Subsystem: Fatty Acid Metabolism